# Predicted complex KCNA2-KCNA3-KCNQ5-SLC35E2B and others
Organism: Homo sapiens
Complex Portal accession: CPX-14283

Components:
1. TMEM129 (E3 ubiquitin-protein ligase TM129, UniProt A0AVI4)
2. SLC35E2B (Solute carrier family 35 member E2B, UniProt P0CK96)
3. KCNA2 (Potassium voltage-gated channel subfamily A member 2, UniProt P16389)
4. KCNA3 (Potassium voltage-gated channel subfamily A member 3, UniProt P22001)
5. KCNQ5 (Potassium voltage-gated channel subfamily KQT member 5, UniProt Q9NR82)
6. UTS2R (Urotensin-2 receptor, UniProt Q9UKP6)

hu.MAP: huMAP3_12212.1
Evidence: machine learning method evidence used in automatic assertion (ECO:0008004)